A KEGG organism pathway
Organism: Agromyces mangrovi Wang et al. 2018 (Prokaryotes > Bacteria > Actinomycetota > Agromyces)
Genes are placed on KEGG's reference pathway by orthology. The organism may not use every step.

Genes
* GCM10025877_28320: undecaprenyl-phosphate alpha-N-acetylglucosaminyl 1-phosphate transferase [K02851; EC 2.7.8.33, 2.7.8.35]

Name of this pathway: O-Antigen repeat unit biosynthesis - Agromyces mangrovi Wang et al. 2018
KEGG pathway amav00542
Class: Metabolism > Glycan biosynthesis and metabolism
